Propanoate metabolism - Mesorhizobium japonicum MAFF 303099
KEGG pathway mlo00640
Organism: Mesorhizobium japonicum MAFF 303099 (Prokaryotes > Bacteria > Alphaproteobacteria > Mesorhizobium)
Projected from a reference pathway through KEGG orthologs, so not all of it need apply to this organism.
Class: Metabolism > Carbohydrate metabolism

Propanoyl-CoA metabolism, propanoyl-CoA => succinyl-CoA (module M00741, complete in this genome):
Step 1: Propanoyl-CoA => (S)-Methylmalonyl-CoA. ATP + Propanoyl-CoA + HCO3- <=> ADP + Orthophosphate + (S)-Methylmalonyl-CoA (R01859, EC 6.4.1.3). Catalysed by propionyl-CoA carboxylase alpha subunit: mll0871; propionyl-CoA carboxylase beta subunit: mll0348.
Step 2: (S)-Methylmalonyl-CoA <=> (R)-Methylmalonyl-CoA. (R)-Methylmalonyl-CoA <=> (S)-Methylmalonyl-CoA (R02765, EC 5.1.99.1). Catalysed by methylmalonyl-CoA/ethylmalonyl-CoA epimerase: mll1346.
Step 3: (R)-Methylmalonyl-CoA <=> Succinyl-CoA (R00833, EC 5.4.99.2). Catalysed by methylmalonyl-CoA mutase: mll7619, mll7621.

Further reactions:
Propenoyl-CoA <=> 3-Hydroxypropionyl-CoA. 3-Hydroxypropionyl-CoA <=> Propenoyl-CoA + H2O (R03045, EC 4.2.1.17). Catalysed by enoyl-CoA hydratase: mll5584; 3-hydroxyacyl-CoA dehydrogenase / enoyl-CoA hydratase / 3-hydroxybutyryl-CoA epimerase: mlr5629.
3-Oxopropanoate => Acetyl-CoA. 3-Oxopropanoate + CoA + NAD+ <=> Acetyl-CoA + CO2 + NADH + H+ (R00705, EC 1.2.1.18, 1.2.1.27). Catalysed by malonate-semialdehyde dehydrogenase (acetylating) / methylmalonate-semialdehyde dehydrogenase: mll3987.
3-Oxopropanoate => Acetyl-CoA. 3-Oxopropanoate + CoA + NADP+ <=> Acetyl-CoA + CO2 + NADPH + H+ (R00706, EC 1.2.1.18). Catalysed by malonate-semialdehyde dehydrogenase (acetylating) / methylmalonate-semialdehyde dehydrogenase: mll3987.
(Z)-But-2-ene-1,2,3-tricarboxylate <=> (2S,3R)-3-Hydroxybutane-1,2,3-tricarboxylate. (2S,3R)-3-Hydroxybutane-1,2,3-tricarboxylate <=> (Z)-But-2-ene-1,2,3-tricarboxylate + H2O (R04425, EC 4.2.1.99). Catalysed by aconitate hydratase A / 2-methylisocitrate dehydratase: mlr4335.
(2S,3R)-3-Hydroxybutane-1,2,3-tricarboxylate <=> Succinate. (2S,3R)-3-Hydroxybutane-1,2,3-tricarboxylate <=> Pyruvate + Succinate (R00409, EC 4.1.3.30). Catalysed by isocitrate/methylisocitrate lyase: mll6527.
Propanoyl-CoA <=> Propionyladenylate. Propionyladenylate + CoA <=> AMP + Propanoyl-CoA (R00926, EC 6.2.1.1, 6.2.1.17). Catalysed by acetyl-CoA synthetase: mll6017, mlr2005, mlr4089; propionyl-CoA synthetase: mll5286.
Propionyladenylate <=> Propanoate. ATP + Propanoate <=> Diphosphate + Propionyladenylate (R01354, EC 6.2.1.1, 6.2.1.17). Catalysed by acetyl-CoA synthetase: mll6017, mlr2005, mlr4089; propionyl-CoA synthetase: mll5286.
Thiamin diphosphate + 2-Oxobutanoate => 2-(alpha-Hydroxypropyl)thiamine diphosphate. 2-Oxobutanoate + Thiamin diphosphate <=> 2-(alpha-Hydroxypropyl)thiamine diphosphate + CO2 (R10996, EC 1.2.4.4). Catalysed by 2-oxoisovalerate dehydrogenase E1 component subunit alpha: mll4473; 2-oxoisovalerate dehydrogenase E1 component subunit beta: mll4472.
2-(alpha-Hydroxypropyl)thiamine diphosphate + Enzyme N6-(lipoyl)lysine <=> Enzyme N6-(S-propyldihydrolipoyl)lysine + Thiamin diphosphate (R10997, EC 1.2.4.4). Catalysed by 2-oxoisovalerate dehydrogenase E1 component subunit alpha: mll4473; 2-oxoisovalerate dehydrogenase E1 component subunit beta: mll4472.
Enzyme N6-(S-propyldihydrolipoyl)lysine => Enzyme N6-(dihydrolipoyl)lysine + Propanoyl-CoA. Propanoyl-CoA + Enzyme N6-(dihydrolipoyl)lysine <=> CoA + Enzyme N6-(S-propyldihydrolipoyl)lysine (R10998, EC 2.3.1.168). Catalysed by 2-oxoisovalerate dehydrogenase E2 component (dihydrolipoyl transacylase): mll4471.
Enzyme N6-(dihydrolipoyl)lysine => Enzyme N6-(lipoyl)lysine. Enzyme N6-(dihydrolipoyl)lysine + NAD+ <=> Enzyme N6-(lipoyl)lysine + NADH + H+ (R07618, EC 1.8.1.4). Catalysed by dihydrolipoyl dehydrogenase: mll4296, mll4470, mlr0388.
Propanoate <=> Propanoyl-CoA. Acetyl-CoA + Propanoate <=> Acetate + Propanoyl-CoA (R00928, EC 2.8.3.1). Catalysed by propionate CoA-transferase: mlr3047.
Propanoate <=> Propanoyl phosphate. ATP + Propanoate <=> ADP + Propanoyl phosphate (R01353, EC 2.7.2.1). Catalysed by acetate kinase: mlr6576.
Propenoyl-CoA => Propanoyl-CoA. Propanoyl-CoA + NADP+ <=> Propenoyl-CoA + NADPH + H+ (R00919, EC 1.3.1.-). Catalysed by acrylyl-CoA reductase (NADPH): dehydrogenase (mlr3212).
3-Oxopropanoate <=> beta-Alanine. L-Alanine + 3-Oxopropanoate <=> Pyruvate + beta-Alanine (R00907, EC 2.6.1.18). Catalysed by beta-alanine--pyruvate transaminase: mll1632.
beta-Alanine <=> 3-Oxopropanoate. beta-Alanine + 2-Oxoglutarate <=> 3-Oxopropanoate + L-Glutamate (R00908, EC 2.6.1.19). Catalysed by 4-aminobutyrate aminotransferase: mlr5521.
Acetyl-CoA => Malonyl-CoA. ATP + Acetyl-CoA + HCO3- <=> ADP + Orthophosphate + Malonyl-CoA (R00742, EC 6.4.1.2). Catalysed by acetyl-CoA carboxylase, biotin carboxylase subunit: mll0203; acetyl-CoA carboxylase carboxyl transferase subunit alpha: mlr3576; acetyl-CoA carboxylase carboxyl transferase subunit beta: mlr5075; acetyl-CoA carboxylase biotin carboxyl carrier protein: mll0206.
(S)-Methylmalonate semialdehyde => Propanoyl-CoA. (S)-Methylmalonate semialdehyde + CoA + NAD+ <=> Propanoyl-CoA + CO2 + NADH + H+ (R00935, EC 1.2.1.27). Catalysed by malonate-semialdehyde dehydrogenase (acetylating) / methylmalonate-semialdehyde dehydrogenase: mll3987.
Succinate <=> Succinyl-CoA. ATP + Succinate + CoA <=> ADP + Orthophosphate + Succinyl-CoA (R00405, EC 6.2.1.5). Catalysed by succinyl-CoA synthetase alpha subunit: mll4303; succinyl-CoA synthetase beta subunit: mll4306.
(S)-Lactate <=> Lactoyl-CoA. Lactoyl-CoA + Propanoate <=> (S)-Lactate + Propanoyl-CoA (R01449, EC 2.8.3.1). Catalysed by propionate CoA-transferase: mlr3047.

Compounds on the reference map, across all species:
Acetyl-CoA; Succinate; Thiamin diphosphate; Malonyl-CoA; Succinyl-CoA; beta-Alanine; Propanoyl-CoA; 2-Oxobutanoate; Glycerone phosphate; Propanoate; (S)-Lactate; 3-Oxopropanoate; (S)-Lactaldehyde; Propanal; Acrylic acid; Methylglyoxal; Propane-1,2-diol; (S)-Methylmalonyl-CoA; Propynoate; Lactoyl-CoA; Propenoyl-CoA; 3-Hydroxypropanoate; (R)-Methylmalonyl-CoA; Methylmalonate; 2-Methylcitrate; beta-Alanyl-CoA; Propanoyl phosphate; (Z)-But-2-ene-1,2,3-tricarboxylate; (2S,3R)-3-Hydroxybutane-1,2,3-tricarboxylate; Hydroxyacetone; 3-Hydroxypropionyl-CoA; Propane-1-ol; Propionyladenylate; 2-Hydroxybutanoic acid; 3-Oxopropionyl-CoA; (S)-Methylmalonate semialdehyde; Enzyme N6-(lipoyl)lysine; Enzyme N6-(dihydrolipoyl)lysine; 2-(alpha-Hydroxypropyl)thiamine diphosphate; Enzyme N6-(S-propyldihydrolipoyl)lysine; 2-Methyl-trans-aconitate

Modules complete in this genome:
Propanoyl-CoA metabolism, propanoyl-CoA => succinyl-CoA (M00741)

Related pathways:
Glycolysis / Gluconeogenesis; Citrate cycle (TCA cycle); Glycine, serine and threonine metabolism; Cysteine and methionine metabolism; Valine, leucine and isoleucine degradation; beta-Alanine metabolism; Pyruvate metabolism; C5-Branched dibasic acid metabolism; Pantothenate and CoA biosynthesis
